A KEGG organism pathway
Organism: Pistricoccus aurantiacus (Prokaryotes > Bacteria > other Gammaproteobacteria > Pistricoccus)
Genes are placed on KEGG's reference pathway by orthology. The organism may not use every step.

[Reaction sequence 1 (genes listed for only part of it)]
Step 1: Malonyl-[acyl-carrier protein] => Malonyl-[acp] methyl ester. Reaction R09543. No gene is listed for this step.
Step 2: Malonyl-[acp] methyl ester => 3-Ketoglutaryl-[acp] methyl ester. Malonyl-[acp] methyl ester + Malonyl-[acyl-carrier protein] <=> 3-Ketoglutaryl-[acp] methyl ester + CO2 + Acyl-carrier protein (R10115, EC 2.3.1.179, 2.3.1.41). Catalysed by 3-oxoacyl-[acyl-carrier-protein] synthase I: fabB (FGL86_02305); 3-oxoacyl-[acyl-carrier-protein] synthase II: fabF (FGL86_14410).
Step 3: 3-Ketoglutaryl-[acp] methyl ester => 3-Hydroxyglutaryl-[acp] methyl ester. 3-Ketoglutaryl-[acp] methyl ester + NADPH + H+ <=> 3-Hydroxyglutaryl-[acp] methyl ester + NADP+ (R10116, EC 1.1.1.100). Catalysed by 3-oxoacyl-[acyl-carrier protein] reductase: FGL86_02990, fabG (FGL86_03460), FGL86_08575, fabG (FGL86_14420).
Step 4: 3-Hydroxyglutaryl-[acp] methyl ester => Enoylglutaryl-[acp] methyl ester. 3-Hydroxyglutaryl-[acp] methyl ester <=> Enoylglutaryl-[acp] methyl ester + H2O (R10117, EC 4.2.1.59). Catalysed by 3-hydroxyacyl-[acyl-carrier-protein] dehydratase: fabZ (FGL86_06690).
Step 5: Enoylglutaryl-[acp] methyl ester => Glutaryl-[acp] methyl ester. Reaction R10118. No gene is listed for this step.
Step 6: Glutaryl-[acp] methyl ester => 3-Ketopimeloyl-[acp] methyl ester. Glutaryl-[acp] methyl ester + Malonyl-[acyl-carrier protein] <=> 3-Ketopimeloyl-[acp] methyl ester + CO2 + Acyl-carrier protein (R10119, EC 2.3.1.179, 2.3.1.41). Catalysed by 3-oxoacyl-[acyl-carrier-protein] synthase I: fabB; 3-oxoacyl-[acyl-carrier-protein] synthase II: fabF.
Step 7: 3-Ketopimeloyl-[acp] methyl ester => 3-Hydroxypimeloyl-[acp] methyl ester. 3-Ketopimeloyl-[acp] methyl ester + NADPH + H+ <=> 3-Hydroxypimeloyl-[acp] methyl ester + NADP+ (R10120, EC 1.1.1.100). Catalysed by 3-oxoacyl-[acyl-carrier protein] reductase: FGL86_02990, fabG, FGL86_08575.
Step 8: 3-Hydroxypimeloyl-[acp] methyl ester => Enoylpimeloyl-[acp] methyl ester. 3-Hydroxypimeloyl-[acp] methyl ester <=> Enoylpimeloyl-[acp] methyl ester + H2O (R10121, EC 4.2.1.59). Catalysed by 3-hydroxyacyl-[acyl-carrier-protein] dehydratase: fabZ.
Step 9: Enoylpimeloyl-[acp] methyl ester => Pimeloyl-[acyl-carrier protein] methyl ester. Reaction R10122. No gene is listed for this step.
Step 10: Pimeloyl-[acyl-carrier protein] methyl ester => Pimeloyl-[acyl-carrier protein]. Reaction R09725. No gene is listed for this step.

[Further reactions]
* Biotin => Biotinyl-5'-AMP. ATP + Biotin <=> Diphosphate + Biotinyl-5'-AMP (R01074, EC 6.3.4.15). Catalysed by BirA family transcriptional regulator, biotin operon repressor / biotin---[acetyl-CoA-carboxylase] ligase: FGL86_02575.
* Biotinyl-5'-AMP => Holo-[carboxylase]. Biotinyl-5'-AMP + Apo-[carboxylase] <=> AMP + Holo-[carboxylase] (R05145, EC 6.3.4.15). Catalysed by BirA family transcriptional regulator, biotin operon repressor / biotin---[acetyl-CoA-carboxylase] ligase: FGL86_02575.

The pathway described above: Biotin metabolism - Pistricoccus aurantiacus
KEGG pathway paur00780
Class: Metabolism > Metabolism of cofactors and vitamins
